Organism: Candidatus Hoaglandella endobia. Proteins placed by automatic annotation (unreviewed entries).

Member: aconitate hydratase (EC 4.2.1.3); 2-methylisocitrate dehydratase (EC 4.2.1.99). Genes: acnB (TPER_HE00361, A0A143WTV1)
  citrate = D-threo-isocitrate [RHEA:10336]
  (2S,3R)-3-hydroxybutane-1,2,3-tricarboxylate = 2-methyl-cis-aconitate + H2O [RHEA:17941]

Pathway: propanoate degradation (organic acid metabolism) in Candidatus Hoaglandella endobia.
